Riboflavin biosynthesis in Flavobacterium araucananum

Class: Cofactor biosynthesis. Proteins placed by automatic annotation (unreviewed entries).

Sub-pathway: 2-hydroxy-3-oxobutyl phosphate from D-ribulose 5-phosphate
Step 1 of 1: 3,4-dihydroxy-2-butanone-4-phosphate synthase (EC 4.1.99.12). Genes: ribB (B0A64_15250, A0A227P5T9), ribB (B0A64_00195, A0A227PJV6)
  D-ribulose 5-phosphate = (2S)-2-hydroxy-3-oxobutyl phosphate + formate + H(+) [RHEA:18457]

Sub-pathway: 5-amino-6-(D-ribitylamino)uracil from GTP
Step 2 of 4: diaminohydroxyphosphoribosylaminopyrimidine deaminase (EC 3.5.4.26); 5-amino-6-(5-phosphoribosylamino)uracil reductase (EC 1.1.1.193). Genes: B0A64_05725 (A0A227PFH8)
  2,5-diamino-6-hydroxy-4-(5-phosphoribosylamino)-pyrimidine + H2O + H(+) = 5-amino-6-(5-phospho-D-ribosylamino)uracil + NH4(+) [RHEA:21868]
  5-amino-6-(5-phospho-D-ribitylamino)uracil + NADP(+) = 5-amino-6-(5-phospho-D-ribosylamino)uracil + NADPH + H(+) [RHEA:17845]

Sub-pathway: riboflavin from 2-hydroxy-3-oxobutyl phosphate and 5-amino-6-(D-ribitylamino)uracil
Step 1 of 2: 6,7-dimethyl-8-ribityllumazine synthase (EC 2.5.1.78). Genes: ribH (B0A64_05515, A0A227PIE5)
  (2S)-2-hydroxy-3-oxobutyl phosphate + 5-amino-6-(D-ribitylamino)uracil = 6,7-dimethyl-8-(1-D-ribityl)lumazine + phosphate + 2 H2O + H(+) [RHEA:26152]
